# Active Mitogen-activated protein kinase 1 (Tyrosine-protein kinase Srms, Srms, UniProt Q62270)

Organism: Mus musculus
EC: 2.7.10.2

## Function
Non-receptor tyrosine-protein kinase which phosphorylates DOK1 on tyrosine residues. May be involved in proliferation or differentiation of keratinocytes in the skin.

## Reactions it takes part in
Inactive Mitogen-activated protein kinase 1 => Active Mitogen-activated protein kinase 1; catalysed by Active Dual specificity mitogen-activated protein kinase kinase 2
Inactive Mitogen-activated protein kinase 1 => Active Mitogen-activated protein kinase 1; catalysed by Active Dual specificity mitogen-activated protein kinase kinase 1